Organism: Methylobacterium oryzae CBMB20. Proteins placed by automatic annotation (unreviewed entries).

Member: enoyl-[acyl-carrier-protein] reductase (NADH) (EC 1.3.1.9). Genes: MOC_3047 (A0A089NTQ9), MOC_6103 (A0A089P781)
  a 2,3-saturated acyl-[ACP] + NAD(+) = a (2E)-enoyl-[ACP] + NADH + H(+) [RHEA:10240]
Member: beta-ketoacyl-[acyl-carrier-protein] synthase III (EC 2.3.1.180). Genes: fabH (MOC_4530, A0A089P0I9)
  malonyl-[ACP] + acetyl-CoA + H(+) = 3-oxobutanoyl-[ACP] + CO2 + CoA [RHEA:12080]
Member: 3-oxoacyl-[acyl-carrier-protein] reductase (EC 1.1.1.100). Genes: fabG (MOC_2303, A0A089NW45)
  a (3R)-hydroxyacyl-[ACP] + NADP(+) = a 3-oxoacyl-[ACP] + NADPH + H(+) [RHEA:17397]
Member: beta-ketoacyl-[acyl-carrier-protein] synthase I (EC 2.3.1.41); beta-ketoacyl-[acyl-carrier-protein] synthase II (EC 2.3.1.179). Genes: MOC_2305 (A0A089NU28)
  a fatty acyl-[ACP] + malonyl-[ACP] + H(+) = a 3-oxoacyl-[ACP] + holo-[ACP] + CO2 [RHEA:22836]
  (9Z)-hexadecenoyl-[ACP] + malonyl-[ACP] + H(+) = 3-oxo-(11Z)-octadecenoyl-[ACP] + holo-[ACP] + CO2 [RHEA:55040]
Other members. Genes: accB (MOC_3071, A0A089NSB4), fabA (MOC_3050, A0A089NW90), acpP (MOC_2304, A0A089Q653)

Pathway: fatty acid biosynthesis (lipid metabolism) in Methylobacterium oryzae CBMB20.
